Pathway: Tyrosine metabolism - Pyrolobus fumarii
KEGG pathway pfm00350
Organism: Pyrolobus fumarii (Prokaryotes > Archaea > Thermoproteota > Pyrolobus)
Genes are placed on KEGG's reference pathway by orthology. The organism may not use every step.
Class: Metabolism > Amino acid metabolism

Reactions:
* L-Tyrosine <=> 3-(4-Hydroxyphenyl)pyruvate. L-Tyrosine + 2-Oxoglutarate <=> 3-(4-Hydroxyphenyl)pyruvate + L-Glutamate (R00734, EC 2.6.1.1, 2.6.1.9). Catalysed by aspartate aminotransferase: Pyrfu_0606; histidinol-phosphate aminotransferase: Pyrfu_1445.

Compounds on the reference map, across all species:
Pyruvate; Succinate; L-Tyrosine; Fumarate; Phenol; Acetoacetate; Succinate semialdehyde; 3,4-Dihydroxy-L-phenylalanine; Tyramine; Hydroquinone; Homogentisate; L-Noradrenaline; 2,5-Dihydroxybenzoate; 4-Hydroxyphenylacetate; L-Adrenaline; 4-Coumarate; Dopaquinone; 4-Maleylacetoacetate; 3,5-Diiodo-L-tyrosine; 4-Fumarylacetoacetate; 3,4-Dihydroxyphenylacetate; 3-(4-Hydroxyphenyl)pyruvate; Maleic acid; L-Dopachrome; Thyroxine; Rosmarinate; Maleylpyruvate; N-Methyltyramine; Triiodothyronine; 3-Fumarylpyruvate; 3-Iodo-L-tyrosine; 2-Oxohept-3-enedioate; 4-Chlorophenylacetate; Dopamine; 4-Hydroxyphenylacetaldehyde; (R)-3-(4-Hydroxyphenyl)lactate; 3,4-Dihydroxyphenylacetaldehyde; 3-(3,4-Dihydroxyphenyl)pyruvate; 5-Carboxy-2-oxohept-3-enedioate; 5,6-Dihydroxyindole-2-carboxylate; 5-Carboxymethyl-2-hydroxymuconate; 3-Amino-3-(4-hydroxyphenyl)propanoate; 2-Hydroxy-5-carboxymethylmuconate semialdehyde; 4-(L-Alanin-3-yl)-2-hydroxy-cis,cis-muconate 6-semialdehyde; 5-(L-Alanin-3-yl)-2-hydroxy-cis,cis-muconate 6-semialdehyde; 4-Hydroxyphenylacetyl-CoA; 2-Hydroxy-3-(4-hydroxyphenyl)propenoate; 3,4-Dihydroxyphenylethyleneglycol; 3,4-Dihydroxymandelaldehyde; 5,6-Dihydroxyindole; Indole-5,6-quinone; 3,4-Dihydroxymandelate; 3-Methoxy-4-hydroxyphenylacetaldehyde; Homovanillate; 3-Methoxy-4-hydroxyphenylglycolaldehyde; 3-Methoxy-4-hydroxymandelate; Gentisate aldehyde; 3-Methoxytyramine; L-Metanephrine; L-Normetanephrine; 3-Hydroxyphenylacetate; 3-Methoxy-4-hydroxyphenylethyleneglycol; 4-Hydroxyphenylacetylglutamic acid; p-Hydroxyphenylacetylglycine; 2-Hydroxyhepta-2,4-dienedioate; 2-Carboxy-2,3-dihydro-5,6-dihydroxyindole; 4-Hydroxyphenylethanol; Salidroside; Stizolobate; Stizolobinate; Hordenine; 2,4-Dihydroxyhept-2-enedioate; 3,4-Dihydroxyphenylpropanoate; Cysteinyldopa; Phaeomelanin; Eumelanin; 5,6-Indolequinone-2-carboxylic acid; (R)-3-(3,4-Dihydroxyphenyl)lactate

Related pathways:
* Citrate cycle (TCA cycle); Phenylalanine metabolism; Phenylalanine, tyrosine and tryptophan biosynthesis; Pyruvate metabolism; Butanoate metabolism
